Organism: Galdieria sulphuraria
Source: MapMan bin assignment (Mercator4 X4, Ensembl Plants 39)

Genes assigned to this bin (3):
- Gasu_62250 (sulfoquinovosyltransferase)
- Gasu_35100 (UDP-sulfoquinovose:DAG sulfoquinovosyltransferase)
- Gasu_23580 (sulfoquinovosyltransferase)

MapMan bin: Lipid metabolism > galactolipid and sulfolipid synthesis > UDP-sulfoquinovose:DAG sulfoquinovosyltransferase
Identifier: 5.3.6
Parent bin: Lipid metabolism > galactolipid and sulfolipid synthesis
